Pentose phosphate pathway in Pseudorhizobium pelagicum R1 200B4
Subsystem of EMBL GEMs Pseudorhizobium pelagicum R1 200B4, a genome-scale metabolic model of Pseudorhizobium pelagicum R1 200B4. It holds 12 reactions and 10 genes.
The model file names no subsystems; reactions are grouped by the subsystem or pathway that their identifiers have in BiGG, VMH, KEGG or MetaCyc, so a group may be only a fragment of its pathway.

1. Sedoheptulose 1,7-bisphosphate D-glyceraldehyde-3-phosphate-lyase, EC 4.1.2.13
   Sedoheptulose 1,7-bisphosphate <-> Dihydroxyacetone phosphate + D-Erythrose 4-phosphate  (cytosol)
   Genes: WP_037165556.1

2. Transaldolase, EC 2.2.1.2
   Glyceraldehyde 3-phosphate + Sedoheptulose 7-phosphate <-> D-Erythrose 4-phosphate + D-Fructose 6-phosphate  (cytosol)
   Genes: WP_029616610.1

3. Transketolase, EC 2.2.1.1
   D-Erythrose 4-phosphate + D-Xylulose 5-phosphate <-> D-Fructose 6-phosphate + Glyceraldehyde 3-phosphate  (cytosol)
   Genes: WP_029616762.1

4. Transketolase, EC 2.2.1.1
   Alpha-D-Ribose 5-phosphate + D-Xylulose 5-phosphate <-> Glyceraldehyde 3-phosphate + Sedoheptulose 7-phosphate  (cytosol)
   Genes: WP_029616762.1

5. Beta-D-Glucose-6-phosphate NADP+ 1-oxoreductase, EC 1.1.1.49
   NADP+ + Beta D glucose 6 phosphate -> 6-phospho-D-glucono-1,5-lactone + H+ + NADPH  (cytosol)
   Genes: WP_029617314.1

6. Glucose 6-phosphate dehydrogenase, EC 1.1.1.49
   D-Glucose 6-phosphate + NADP+ <-> 6-phospho-D-glucono-1,5-lactone + H+ + NADPH  (cytosol)
   Genes: WP_029617314.1

7. 6-phosphogluconolactonase, EC 3.1.1.31
   6-phospho-D-glucono-1,5-lactone + H2O -> 6-Phospho-D-gluconate + H+  (cytosol)
   Genes: WP_037161676.1

8. 6-phosphogluconate dehydratase, EC 4.2.1.12
   6-Phospho-D-gluconate -> 2-Dehydro-3-deoxy-D-gluconate 6-phosphate + H2O  (cytosol)
   Genes: WP_037161479.1

9. 2-dehydro-3-deoxy-phosphogluconate aldolase, EC 4.1.2.55
   2-Dehydro-3-deoxy-D-gluconate 6-phosphate -> Glyceraldehyde 3-phosphate + Pyruvate  (cytosol)
   Genes: WP_037165748.1

10. Phosphogluconate dehydrogenase, EC 1.1.1.44
   6-Phospho-D-gluconate + NADP+ -> CO2 + NADPH + D-Ribulose 5-phosphate  (cytosol)
   Genes: WP_037163241.1

11. Ribulose 5-phosphate 3-epimerase, EC 5.1.3.1
   D-Ribulose 5-phosphate <-> D-Xylulose 5-phosphate  (cytosol)
   Genes: WP_037166072.1

12. Ribose-5-phosphate isomerase, EC 5.3.1.6
   Alpha-D-Ribose 5-phosphate <-> D-Ribulose 5-phosphate  (cytosol)
   Genes: WP_029618319.1